# RNA processing > pre-mRNA splicing > U2-type-intron-specific major spliceosome > U2 small nuclear ribonucleoprotein particle (snRNP) > protein factor (U2A)

Organism: Salvia bowleyana
Source: MapMan bin assignment (PLAZA 5.0)

Genes assigned to this bin (1):
- SalBow7G1334

Identifier: 16.2.1.2.1
Parent bin: RNA processing > pre-mRNA splicing > U2-type-intron-specific major spliceosome > U2 small nuclear ribonucleoprotein particle (snRNP)
